Organism: Asparagus officinalis
Source: MapMan bin assignment (PLAZA 5.0)

TFC cofactors (7):
evm.TU.AsparagusV1_02.520.V1.1, evm.TU.AsparagusV1_03.1815.V1.1, evm.TU.AsparagusV1_04.2876.V1.1, evm.TU.AsparagusV1_04.3143.V1.1, evm.TU.AsparagusV1_10.275.V1.1, evm.TU.AsparagusV1_10.276.V1.1, evm.TU.AsparagusV1_10.852.V1.1

Cofactor (2):
evm.TU.AsparagusV1_04.528.V1.1, evm.TU.AsparagusV1_03.2464.V1.1

MapMan bin: Cytoskeleton organisation > actin and tubulin folding > post-CCT Tubulin folding pathway
Identifier: 20.3.3
Parent bin: Cytoskeleton organisation > actin and tubulin folding
Child terms with annotated genes: Cytoskeleton organisation > actin and tubulin folding > post-CCT Tubulin folding pathway > TFC tubulin folding cofactors (7); Cytoskeleton organisation > actin and tubulin folding > post-CCT Tubulin folding pathway > tubulin folding cofactor (ARL2) (2)
